(R)-pantothenate biosynthesis in Actinacidiphila yanglinensis

Class: Cofactor biosynthesis. Proteins placed by automatic annotation (unreviewed entries).

Sub-pathway: (R)-pantoate from 3-methyl-2-oxobutanoate
Step 1 of 2: 3-methyl-2-oxobutanoate hydroxymethyltransferase (EC 2.1.2.11). Genes: panB (SAMN05216223_101371, A0A1H5T327)
  (6R)-5,10-methylene-5,6,7,8-tetrahydrofolate + 3-methyl-2-oxobutanoate + H2O = 2-dehydropantoate + (6S)-5,6,7,8-tetrahydrofolate [RHEA:11824]
Step 2 of 2: 2-dehydropantoate 2-reductase (EC 1.1.1.169). Genes: SAMN05216223_103419 (A0A1H5XU75)
  (R)-pantoate + NADP(+) = 2-dehydropantoate + NADPH + H(+) [RHEA:16233]

Sub-pathway: beta-alanine from L-aspartate
Step 1 of 1: aspartate 1-decarboxylase (EC 4.1.1.11). Genes: panD (SAMN05216223_104411, A0A1H5ZC11)
  L-aspartate + H(+) = beta-alanine + CO2 [RHEA:19497]

Sub-pathway: (R)-pantothenate from (R)-pantoate and beta-alanine
Step 1 of 1: pantoate--beta-alanine ligase (AMP-forming) (EC 6.3.2.1). Genes: panC (SAMN05216223_11939, A0A1H6DUT9)
  (R)-pantoate + beta-alanine + ATP = (R)-pantothenate + AMP + diphosphate + H(+) [RHEA:10912]
